Terpenoid backbone biosynthesis - Janthinobacterium tructae
KEGG pathway jas00900
Organism: Janthinobacterium tructae (Prokaryotes > Bacteria > Betaproteobacteria > Janthinobacterium)
Projected from a reference pathway through KEGG orthologs, so not all of it need apply to this organism.
Class: Metabolism > Metabolism of terpenoids and polyketides

Terpenoids, also known as isoprenoids, are a large class of natural products consisting of isoprene (C5) units. There are two biosynthetic pathways, the mevalonate pathway and the non-mevalonate pathway or the MEP/DOXP pathway, for the terpenoid building blocks: isopentenyl diphosphate (IPP) and dimethylallyl diphosphate (DMAPP). The action of prenyltransferases then generates higher-order building blocks: geranyl diphosphate (GPP), farsenyl diphosphate (FPP), and geranylgeranyl diphosphate (GGPP), which are the precursors of monoterpenoids (C10), sesquiterpenoids (C15), and diterpenoids (C20), respectively. Condensation of these building blocks gives rise to the precursors of sterols (C30) and carotenoids (C40). The MEP/DOXP pathway is absent in higher animals and fungi, but in green plants the MEP/DOXP and mevalonate pathways co-exist in separate cellular compartments. The MEP/DOXP pathway, operating in the plastids, is responsible for the formation of essential oil monoterpenes and linalyl acetate, some sesquiterpenes, diterpenes, and carotenoids and phytol. The mevalonate pathway, operating in the cytosol, gives rise to triterpenes, sterols, and most sesquiterpenes.

C5 isoprenoid biosynthesis, non-mevalonate pathway (module M00096, partly present):
1. D-Glyceraldehyde 3-phosphate + Pyruvate <=> 1-Deoxy-D-xylulose 5-phosphate. Pyruvate + D-Glyceraldehyde 3-phosphate <=> 1-Deoxy-D-xylulose 5-phosphate + CO2 (R05636, EC 2.2.1.7). Catalysed by 1-deoxy-D-xylulose-5-phosphate synthase: FJQ89_22250.
2. 1-Deoxy-D-xylulose 5-phosphate => 2-C-Methyl-D-erythritol 4-phosphate. 2-C-Methyl-D-erythritol 4-phosphate + NADP+ <=> 1-Deoxy-D-xylulose 5-phosphate + NADPH + H+ (R05688, EC 1.1.1.267). Catalysed by 1-deoxy-D-xylulose-5-phosphate reductoisomerase: FJQ89_02195.
3. 2-C-Methyl-D-erythritol 4-phosphate => 4-(Cytidine 5'-diphospho)-2-C-methyl-D-erythritol. 2-C-Methyl-D-erythritol 4-phosphate + CTP <=> 4-(Cytidine 5'-diphospho)-2-C-methyl-D-erythritol + Diphosphate (R05633, EC 2.7.7.60). Catalysed by 2-C-methyl-D-erythritol 4-phosphate cytidylyltransferase: FJQ89_10445.
4. 4-(Cytidine 5'-diphospho)-2-C-methyl-D-erythritol => 2-Phospho-4-(cytidine 5'-diphospho)-2-C-methyl-D-erythritol. 4-(Cytidine 5'-diphospho)-2-C-methyl-D-erythritol + ATP <=> 2-Phospho-4-(cytidine 5'-diphospho)-2-C-methyl-D-erythritol + ADP (R05634, EC 2.7.1.148). Catalysed by 4-diphosphocytidyl-2-C-methyl-D-erythritol kinase: ispE (FJQ89_20510).
5. 2-Phospho-4-(cytidine 5'-diphospho)-2-C-methyl-D-erythritol => 2-C-Methyl-D-erythritol 2,4-cyclodiphosphate. 2-Phospho-4-(cytidine 5'-diphospho)-2-C-methyl-D-erythritol <=> 2-C-Methyl-D-erythritol 2,4-cyclodiphosphate + CMP (R05637, EC 4.6.1.12). Catalysed by 2-C-methyl-D-erythritol 2,4-cyclodiphosphate synthase: FJQ89_10440.
6. 2-C-Methyl-D-erythritol 2,4-cyclodiphosphate => 1-Hydroxy-2-methyl-2-butenyl 4-diphosphate. 2-C-Methyl-D-erythritol 2,4-cyclodiphosphate + 2 Reduced ferredoxin <=> 1-Hydroxy-2-methyl-2-butenyl 4-diphosphate + H2O + 2 Oxidized ferredoxin (R08689, EC 1.17.7.1). Catalysed by (E)-4-hydroxy-3-methylbut-2-enyl-diphosphate synthase: ispG (FJQ89_11045). Alternatively: 1-Hydroxy-2-methyl-2-butenyl 4-diphosphate + H2O + Oxidized flavodoxin <=> 2-C-Methyl-D-erythritol 2,4-cyclodiphosphate + Reduced flavodoxin (R10859, EC 1.17.7.3). Catalysed by (E)-4-hydroxy-3-methylbut-2-enyl-diphosphate synthase: ispG.
7. 1-Hydroxy-2-methyl-2-butenyl 4-diphosphate => Isopentenyl diphosphate. 1-Hydroxy-2-methyl-2-butenyl 4-diphosphate + 2 Reduced ferredoxin + 2 H+ <=> Isopentenyl diphosphate + 2 Oxidized ferredoxin + H2O (R05884, EC 1.17.7.4). Catalysed by 4-hydroxy-3-methylbut-2-en-1-yl diphosphate reductase: ispH (FJQ89_13095).
8. Isopentenyl diphosphate <=> Dimethylallyl diphosphate. Reaction R01123. No gene is listed for this step.

C10-C20 isoprenoid biosynthesis, bacteria (module M00364, partly present):
1. Dimethylallyl diphosphate + Isopentenyl diphosphate => Geranyl diphosphate. Dimethylallyl diphosphate + Isopentenyl diphosphate <=> Diphosphate + Geranyl diphosphate (R01658, EC 2.5.1.1). Catalysed by farnesyl diphosphate synthase: FJQ89_22245.
2. Geranyl diphosphate + Isopentenyl diphosphate => trans,trans-Farnesyl diphosphate. Geranyl diphosphate + Isopentenyl diphosphate <=> Diphosphate + trans,trans-Farnesyl diphosphate (R02003, EC 2.5.1.10). Catalysed by farnesyl diphosphate synthase: FJQ89_22245.
3. trans,trans-Farnesyl diphosphate + Isopentenyl diphosphate => Geranylgeranyl diphosphate. Reaction R02061. No gene is listed for this step.

Further reactions:
  Acetyl-CoA <=> Acetoacetyl-CoA. 2 Acetyl-CoA <=> CoA + Acetoacetyl-CoA (R00238, EC 2.3.1.16, 2.3.1.9). Catalysed by acetyl-CoA C-acetyltransferase: FJQ89_17850, FJQ89_19175, FJQ89_05390.
  trans-Anhydromevalonate 5-phosphate => Isopentenyl phosphate. trans-Anhydromevalonate 5-phosphate <=> Isopentenyl phosphate + CO2 (R12895, EC 4.1.1.126). Catalysed by flavin prenyltransferase: FJQ89_17820.
  1-Hydroxy-2-methyl-2-butenyl 4-diphosphate => Dimethylallyl diphosphate. Dimethylallyl diphosphate + 2 Oxidized ferredoxin + H2O <=> 1-Hydroxy-2-methyl-2-butenyl 4-diphosphate + 2 Reduced ferredoxin + 2 H+ (R08210, EC 1.17.7.4). Catalysed by 4-hydroxy-3-methylbut-2-en-1-yl diphosphate reductase: ispH.
  trans,trans-Farnesyl diphosphate => di-trans,poly-cis-Undecaprenyl diphosphate. trans,trans-Farnesyl diphosphate + 8 Isopentenyl diphosphate <=> di-trans,poly-cis-Undecaprenyl diphosphate + 8 Diphosphate (R06447, EC 2.5.1.31). Catalysed by undecaprenyl diphosphate synthase: uppS (FJQ89_02185).
  trans,trans-Farnesyl diphosphate => all-trans-Octaprenyl diphosphate. trans,trans-Farnesyl diphosphate + 5 Isopentenyl diphosphate <=> all-trans-Octaprenyl diphosphate + 5 Diphosphate (R09248, EC 2.5.1.90). Catalysed by octaprenyl-diphosphate synthase: ispB (FJQ89_23275).
  S-Farnesyl protein => Protein C-terminal S-farnesyl-L-cysteine. S-Farnesyl protein + H2O <=> Protein C-terminal S-farnesyl-L-cysteine + Peptide (R09845, EC 3.4.24.84). Catalysed by STE24 endopeptidase: FJQ89_25570.
